Organism: Corynebacterium lipophiloflavum DSM 44291. Proteins placed by automatic annotation (unreviewed entries).

Sub-pathway: dUMP from dCTP
Step 1 of 1: dCTP deaminase (dUMP-forming) (EC 3.5.4.30). Genes: dcd (HMPREF0298_0126, C0XNV6)
  dCTP + 2 H2O = dUMP + NH4(+) + diphosphate [RHEA:19205]

Sub-pathway: dUMP from dCTP (dUTP route)
Step 2 of 2: dUTP diphosphatase (EC 3.6.1.23). Genes: dut (HMPREF0298_1444, C0XSM4)
  dUTP + H2O = dUMP + diphosphate + H(+) [RHEA:10248]

Pathway: dUMP biosynthesis (pyrimidine metabolism) in Corynebacterium lipophiloflavum DSM 44291.
